Seed development

Organism: Jatropha curcas
Source: Plant Reactome R-JCU-9623902; GO: seed development (GO:0048316)

Inferred computationally, by protein orthology, from the curated rice pathway; names of forms and residue numbers follow that pathway's proteins.

Part of: Reproductive structure development
Contains the pathways:
- Regulatory network of nutrient accumulation
- Regulation of seed size

Participating genes (sub-pathways included) (80): JcCA0006671.50, JcCA0008331.10, JcCA0015401.20, JcCA0020761.10, JcCA0028191.10, JcCA0029141.10, JcCA0038081.10, JcCA0043071.20, JcCA0045701.10, JcCA0045831.40, JcCA0070561.10, JcCA0074811.10, JcCA0075411.20, JcCA0077561.10, JcCA0118311.10, JcCA0124671.10, JcCA0132071.10, JcCA0142891.20, JcCA0150751.10, JcCA0154071.10, JcCA0154781.10, JcCA0254251.10, JcCA0258831.20, JcCA0270011.10, JcCA0294231.20, JcCA0296911.10, JcCA0301151.10, JcCA0304341.10, JcCA0306791.10, JcCA0308971.10, JcCA0311331.10, JcCA0313461.10, JcCA0317161.10, JcCA0317211.30, JcCB0001131.20, JcCB0008071.10, JcCB0018211.10, JcCB0022671.20, JcCB0025591.20, JcCB0027041.20, JcCB0030781.10, JcCB0033401.20, JcCB0033831.10, JcCB0036891.10, JcCB0039021.10, JcCB0045481.10, JcCB0045901.20, JcCB0046591.10, JcCB0058851.10, JcCB0063661.10, JcCB0073371.10, JcCB0087171.10, JcCB0091971.10, JcCB0096691.20, JcCB0127031.10, JcCB0129341.10, JcCB0138981.10, JcCB0148401.10, JcCB0153301.10, JcCB0155711.10, JcCB0183341.20, JcCB0192641.10, JcCB0237221.10, JcCB0270661.10, JcCB0286801.10, JcCB0302351.10, JcCB0340941.20, JcCB0341981.10, JcCB0398801.10, JcCB0399111.10, JcCB0399791.10, JcCB0402451.20, JcCB0466931.10, JcCB0473001.10, JcCB0531541.10, JcCB0542741.10, JcCB0551561.10, JcCB0813871.10, JcCB0891141.10, JcCD0062698.10